# Cell cycle organisation > mitosis and meiosis > chromosome segregation > centromere assembly and maintenance

Organism: Brachypodium distachyon
Source: MapMan bin assignment (PLAZA 5.0)

Cell cycle organisation > mitosis and meiosis > chromosome segregation > centromere assembly and maintenance > chromosome passenger complex (CPC) (4):
LOC100822167 LOC100828113 LOC100830427 LOC100838737

Cell cycle organisation > mitosis and meiosis > chromosome segregation > centromere assembly and maintenance > centromere maintenance factor (GIP) (1):
- Bradi1g03461

Cell cycle organisation > mitosis and meiosis > chromosome segregation > centromere assembly and maintenance > histone H3 variant (CENH3) (1):
Bradi2g21812

Cell cycle organisation > mitosis and meiosis > chromosome segregation > centromere assembly and maintenance > CENH3-recruitment factor (KNL2/Mis18) (2):
LOC100827224 LOC100832997

Identifier: 13.3.2.2
Parent bin: Cell cycle organisation > mitosis and meiosis > chromosome segregation
Child terms with annotated genes: Cell cycle organisation > mitosis and meiosis > chromosome segregation > centromere assembly and maintenance > chromosome passenger complex (CPC) (4); Cell cycle organisation > mitosis and meiosis > chromosome segregation > centromere assembly and maintenance > centromere maintenance factor (GIP) (1); Cell cycle organisation > mitosis and meiosis > chromosome segregation > centromere assembly and maintenance > histone H3 variant (CENH3) (1); Cell cycle organisation > mitosis and meiosis > chromosome segregation > centromere assembly and maintenance > CENH3-recruitment factor (KNL2/Mis18) (2)
